# Lipid metabolism > fatty acid biosynthesis > endoplasmic reticulum-localized fatty acid elongase (FAE) system > fatty acid elongation complex > condensing enzyme activities

Organism: Coffea canephora
Source: MapMan bin assignment (PLAZA 5.0)

Lipid metabolism > fatty acid biosynthesis > endoplasmic reticulum-localized fatty acid elongase (FAE) system > fatty acid elongation complex > condensing enzyme activities > 3-ketoacyl-CoA synthase (KCS) (21):
Cc11_g01680, Cc03_g04550, Cc11_g10180, Cc01_g12150, Cc00_g14010, Cc02_g03710, Cc07_g08840, Cc02_g22540, Cc02_g17480, Cc03_g04540, Cc03_g04560, Cc00_g14020, Cc02_g39890, Cc06_g09070, Cc09_g07830, Cc10_g15380, Cc08_g07790, Cc10_g02780, Cc03_g04570, Cc06_g23620, Cc11_g10190

Lipid metabolism > fatty acid biosynthesis > endoplasmic reticulum-localized fatty acid elongase (FAE) system > fatty acid elongation complex > condensing enzyme activities > condensing enzyme (ELO) (2):
Cc02_g22410, Cc07_g05150

Identifier: 5.1.6.1.4
Parent bin: Lipid metabolism > fatty acid biosynthesis > endoplasmic reticulum-localized fatty acid elongase (FAE) system > fatty acid elongation complex
Child terms with annotated genes: Lipid metabolism > fatty acid biosynthesis > endoplasmic reticulum-localized fatty acid elongase (FAE) system > fatty acid elongation complex > condensing enzyme activities > 3-ketoacyl-CoA synthase (KCS) (21); Lipid metabolism > fatty acid biosynthesis > endoplasmic reticulum-localized fatty acid elongase (FAE) system > fatty acid elongation complex > condensing enzyme activities > condensing enzyme (ELO) (2)
